A KEGG organism pathway
Organism: Hipposideros armiger (great roundleaf bat) (Eukaryotes > Animals > Mammals > Chiroptera)
Genes are placed on KEGG's reference pathway by orthology. The organism may not use every step.

[Interactions and regulation (reference wiring, genes placed by orthology)]
INS activates INSR.
INSR activates IRS1 group (IRS1, IRS2, IRS4, 109374927 [IRS3]).
IRS1 group activates PIK3CD group (PIK3CD, PIK3CB, PIK3CA, PIK3R2, PIK3R1, PIK3R3).
PIK3CD group activates Phosphatidylinositol-3,4,5-trisphosphate.
Phosphatidylinositol-3,4,5-trisphosphate activates AKT1 group (AKT1, AKT2, AKT3, 109385878 [AKT]).
AKT1 group activates ADCY1 group (ADCY1, ADCY2, ADCY3, ADCY4, ADCY5, ADCY6, ADCY7, ADCY8, ADCY9).
AKT1 group inhibits FOXO1/FOXO3 by phosphorylation.
AKT1 group activates MTOR/RPTOR/AKT1S1 by phosphorylation.
AKT1 group indirectly activates PRKAA1 group (PRKAA1, PRKAA2, PRKAB2, PRKAB1, PRKAG3, PRKAG2, PRKAG1).
ADCY1 group activates 3',5'-Cyclic AMP.
3',5'-Cyclic AMP activates PRKACB/PRKACA.
PRKACB/PRKACA inhibits FOXO1/FOXO3 by phosphorylation.
FOXO1/FOXO3 induces expression of SOD2, CAT and ATG5.
PRKAA1 group inhibits MTOR/RPTOR/AKT1S1.
MTOR/RPTOR/AKT1S1 activates RPS6KB1/RPS6KB2 by phosphorylation.
IGF1 activates IGF1R.
IGF1R activates HRAS group (HRAS, KRAS, NRAS, 109385150 [HRAS]).
HRAS group activates PIK3CD group.
INS/IGF1 activates IGF1R.
IGF1R activates IRS1 and PIK3CD group.
IRS1 activates PIK3CD group.
AKT1 group inhibits FOXO3 by phosphorylation.
AKT1 group activates MTOR/RPTOR by phosphorylation.
FOXO3 induces expression of SOD2/SOD1 and HSPA8 group (HSPA8, HSPA1L, CRYAB, 109373045 [HSPA1_6_8], 109373093 [HSPA1_6_8], 109388987 [HSPA1_6_8]).
MTOR/RPTOR activates RPS6KB1/RPS6KB2 by phosphorylation.
MTOR/RPTOR inhibits EIF4EBP2.
EIF4EBP2 induces expression of SOD2/SOD1 and HSPA8 group.
SIRT1 activates FOXO1/FOXO3.
PRKAA1 group inhibits MTOR/RPTOR.
HDAC1/HDAC2 indirectly inhibits SIRT1.
INSR activates IRS1 and PIK3CD/PIK3CB/PIK3CA.
IRS1 activates PIK3CD/PIK3CB/PIK3CA.
PIK3CD/PIK3CB/PIK3CA activates Phosphatidylinositol-3,4,5-trisphosphate.
RPS6KB1/RPS6KB2 inhibits FOXA2.
FOXA2 induces expression of SOD2 and CAT.
FOXO3 induces expression of SOD2 and CAT.
SIRT1 activates FOXO3.

[Genes]
INS (109395936): insulin [K04526]
INSR (109396062): insulin receptor [K04527; EC 2.7.10.1]
IGF1 (109387785): insulin-like growth factor I isoform X1 [K05459]
IGF1R (109380372): insulin-like growth factor 1 receptor [K05087; EC 2.7.10.1]
IRS1 (109396328): insulin receptor substrate 1 [K16172]
IRS2 (109383948): LOW QUALITY PROTEIN: insulin receptor substrate 2 [K07187]
109374927: insulin receptor substrate 1-like [K17445]
IRS4 (109393345): insulin receptor substrate 4 [K17446]
HRAS (109375639): GTPase HRas isoform X1 [K02833]
109385150: GTPase HRas-like [K02833]
KRAS (109389264): GTPase KRas isoform X1 [K07827]
NRAS (109377015): GTPase NRas [K07828]
PIK3CD (109381238): phosphatidylinositol 4,5-bisphosphate 3-kinase catalytic subunit delta isoform [K00922; EC 2.7.1.153]
PIK3CB (109394108): phosphatidylinositol 4,5-bisphosphate 3-kinase catalytic subunit beta isoform [K00922; EC 2.7.1.153]
PIK3CA (109372681): phosphatidylinositol 4,5-bisphosphate 3-kinase catalytic subunit alpha isoform isoform X1 [K00922; EC 2.7.1.153]
PIK3R2 (109382484): phosphatidylinositol 3-kinase regulatory subunit beta [K02649]
PIK3R1 (109395865): phosphatidylinositol 3-kinase regulatory subunit alpha isoform X1 [K02649]
PIK3R3 (109373811): phosphatidylinositol 3-kinase regulatory subunit gamma isoform X1 [K02649]
AKT1 (109381083): RAC-alpha serine/threonine-protein kinase [K04456; EC 2.7.11.1]
109385878: RAC-beta serine/threonine-protein kinase-like isoform X1 [K04456; EC 2.7.11.1]
AKT2 (109374859): RAC-beta serine/threonine-protein kinase [K04456; EC 2.7.11.1]
AKT3 (109385353): RAC-gamma serine/threonine-protein kinase isoform X1 [K04456; EC 2.7.11.1]
ADCY1 (109373011): adenylate cyclase type 1 [K08041; EC 4.6.1.1]
ADCY2 (109375976): adenylate cyclase type 2 [K08042; EC 4.6.1.1]
ADCY3 (109385186): adenylate cyclase type 3 isoform X1 [K08043; EC 4.6.1.1]
ADCY4 (109393593): adenylate cyclase type 4 [K08044; EC 4.6.1.1]
ADCY5 (109387200): adenylate cyclase type 5 [K08045; EC 4.6.1.1]
ADCY6 (109393238): adenylate cyclase type 6 isoform X1 [K08046; EC 4.6.1.1]
ADCY7 (109383261): adenylate cyclase type 7 isoform X1 [K08047; EC 4.6.1.1]
ADCY8 (109372359): adenylate cyclase type 8 [K08048; EC 4.6.1.1]
ADCY9 (109392133): adenylate cyclase type 9 [K08049; EC 4.6.1.1]
PRKACB (109385440): cAMP-dependent protein kinase catalytic subunit beta isoform X1 [K04345; EC 2.7.11.11]
PRKACA (109394225): cAMP-dependent protein kinase catalytic subunit alpha isoform X1 [K04345; EC 2.7.11.11]
FOXO1 (109387667): forkhead box protein O1 [K07201]
FOXO3 (109391421): forkhead box protein O3 [K09408]
SOD2 (109394017): superoxide dismutase [Mn], mitochondrial [K04564; EC 1.15.1.1]
CAT (109381147): catalase [K03781; EC 1.11.1.6]
ATG5 (109395096): autophagy protein 5 [K08339]
PRKAA1 (109376169): 5'-AMP-activated protein kinase catalytic subunit alpha-1 isoform X1 [K07198; EC 2.7.11.31]
PRKAA2 (109374016): 5'-AMP-activated protein kinase catalytic subunit alpha-2 [K07198; EC 2.7.11.31]
PRKAB2 (109389886): 5'-AMP-activated protein kinase subunit beta-2 isoform X1 [K07199]
PRKAB1 (109386179): 5'-AMP-activated protein kinase subunit beta-1 isoform X1 [K07199]
PRKAG3 (109380528): 5'-AMP-activated protein kinase subunit gamma-3 isoform X1 [K07200]
PRKAG2 (109389657): 5'-AMP-activated protein kinase subunit gamma-2 isoform X1 [K07200]
PRKAG1 (109393222): 5'-AMP-activated protein kinase subunit gamma-1 isoform X1 [K07200]
MTOR (109381262): serine/threonine-protein kinase mTOR [K07203; EC 2.7.11.1]
RPTOR (109393012): regulatory-associated protein of mTOR [K07204]
AKT1S1 (109391032): proline-rich AKT1 substrate 1 isoform X1 [K16184]
RPS6KB1 (109379764): ribosomal protein S6 kinase beta-1 isoform X1 [K04688; EC 2.7.11.1]
RPS6KB2 (109384219): ribosomal protein S6 kinase beta-2 isoform X1 [K04688; EC 2.7.11.1]
SIRT1 (109371987): NAD-dependent protein deacetylase sirtuin-1 [K11411; EC 2.3.1.286]
SOD1 (109393518): superoxide dismutase [Cu-Zn] [K04565; EC 1.15.1.1]
EIF4EBP2 (109372249): eukaryotic translation initiation factor 4E-binding protein 2 [K18644]
109373045: heat shock 70 kDa protein 1-like [K03283]
HSPA8 (109377184): heat shock cognate 71 kDa protein [K03283]
HSPA1L (109373092): heat shock 70 kDa protein 1-like [K03283]
109373093: heat shock 70 kDa protein 1 [K03283]
109388987: LOW QUALITY PROTEIN: heat shock cognate 71 kDa protein-like [K03283]
CRYAB (109388715): alpha-crystallin B chain isoform X1 [K09542]
HDAC1 (109391669): histone deacetylase 1 [K06067; EC 3.5.1.98]
HDAC2 (109384760): histone deacetylase 2 isoform X1 [K06067; EC 3.5.1.98]
FOXA2 (109390444): hepatocyte nuclear factor 3-beta isoform X1 [K08035]
CLPB (109372435): caseinolytic peptidase B protein homolog [K03695]

[Compounds on the reference map, across all species]
3',5'-Cyclic AMP; Phosphatidylinositol-3,4,5-trisphosphate

This pathway is Longevity regulating pathway - multiple species - Hipposideros armiger (great roundleaf bat).
KEGG pathway hai04213
Class: Organismal Systems > Aging

Aging is a complex process of accumulation of molecular, cellular, and organ damage, leading to loss of function and increased vulnerability to disease and death. Despite the complexity of aging, recent work has shown that dietary restriction (DR) and genetic down-regulation of nutrient-sensing pathways, namely IIS (insulin/insulin-like growth factor signalling) and TOR (target-of- rapamycin) can substantially increase healthy life span of laboratory model organisms. These nutrient signaling pathways are conserved in various organisms. In worms, flies, and mammals, DR reduces signalling through IIS/TOR pathways, deactivating the PI3K/Akt/TOR intracellular signalling cascade and consequently activating the antiaging FOXO family transcription factor(s). In yeast, the effects of DR on life- span extension are associated with reduced activities of the TOR/Sch9 and Ras/PKA pathways and require the serine-threonine kinase Rim15 and transcription factors Gis1 and Msn2/4. These transcription factors (FOXO, DAF-16, Gis1, and Msn2/4) transactivate genes involved in resistance to oxidative stress, energy metabolism, DNA damage repair, glucose metabolism, autophagy and protection of proteins by chaperones.

[Related pathways]
FoxO signaling pathway; mTOR signaling pathway; PI3K-Akt signaling pathway; AMPK signaling pathway; Longevity regulating pathway; Insulin signaling pathway
